L-kynurenine degradation in Aureobasidium subglaciale EXF-2481

Class: Amino-acid degradation. Proteins placed by automatic annotation (unreviewed entries).

Sub-pathway: L-alanine and anthranilate from L-kynurenine
Step 1 of 1: kynureninase (EC 3.7.1.3). Genes: BNA5 (AUEXF2481DRAFT_68155, A0A074Y524)
  L-kynurenine + H2O = anthranilate + L-alanine + H(+) [RHEA:16813]
  3-hydroxy-L-kynurenine + H2O = 3-hydroxyanthranilate + L-alanine + H(+) [RHEA:25143]
